Pathway: Viral life cycle - HIV-1 - Serratia odorifera
KEGG pathway sof03250
Organism: Serratia odorifera (Prokaryotes > Bacteria > Enterobacteria > Serratia)
The steps and any description are KEGG's general ones. This genome's genes are matched to them by orthology.
Class: Genetic Information Processing > Information processing in viruses

[Genes]
- ppiA_1 (NCTC11214_01327): Peptidyl-prolyl cis-trans isomerase A precursor [K03767; EC 5.2.1.8]
- ppiA_2 (NCTC11214_01328): Peptidyl-prolyl cis-trans isomerase A precursor [K03767; EC 5.2.1.8]
